Pathway: Biosynthesis of unsaturated fatty acids - Xenorhabdus hominickii
KEGG pathway xho01040
Organism: Xenorhabdus hominickii (Prokaryotes > Bacteria > Enterobacteria > Xenorhabdus)
The steps and any description are KEGG's general ones. This genome's genes are matched to them by orthology.
Class: Metabolism > Lipid metabolism

Reactions
(6Z,9Z,12Z,15Z,18Z,21Z)-Tetracosahexaenoyl-CoA => (2E,6Z,9Z,12Z,15Z,18Z,21Z)-Tetracosaheptaenoyl-CoA. (6Z,9Z,12Z,15Z,18Z,21Z)-Tetracosahexaenoyl-CoA + Oxygen <=> (2E,6Z,9Z,12Z,15Z,18Z,21Z)-Tetracosaheptaenoyl-CoA + Hydrogen peroxide (R07934, EC 1.3.3.6). Catalysed by acyl-CoA oxidase: A9255_04920.
(6Z,9Z,12Z,15Z,18Z)-Tetracosapentaenoyl-CoA => (2E,6Z,9Z,12Z,15Z,18Z)-Tetracosahexaenoyl-CoA. (6Z,9Z,12Z,15Z,18Z)-Tetracosapentaenoyl-CoA + Oxygen <=> (2E,6Z,9Z,12Z,15Z,18Z)-Tetracosahexaenoyl-CoA + Hydrogen peroxide (R07950, EC 1.3.3.6). Catalysed by acyl-CoA oxidase: A9255_04920.
Palmitoyl-CoA => Hexadecanoic acid. Palmitoyl-CoA + H2O <=> CoA + Hexadecanoic acid (R01274, EC 3.1.2.2, 3.1.2.-). Catalysed by acyl-CoA thioesterase I: A9255_19730; acyl-CoA thioesterase: A9255_05745.
